# Coenzyme metabolism > phylloquinone biosynthesis > 2-phytyl-1,4-naphthoquinone methyltransferase (MenG)

Organism: Arabidopsis thaliana
Source: MapMan bin assignment (MapMan store resource 532)

Genes assigned to this bin (1):
- MENG (S-adenosyl-L-methionine-dependent methyltransferases superfamily protein)

Identifier: 7.14.8
Parent bin: Coenzyme metabolism > phylloquinone biosynthesis
